DTDP-L-rhamnose biosynthesis in Marvinbryantia formatexigens DSM 14469

Class: Carbohydrate biosynthesis. Proteins placed by automatic annotation (unreviewed entries).

Member: dTDP-4-dehydrorhamnose 3,5-epimerase (EC 5.1.3.13). Genes: rfbC (BRYFOR_07482, C6LFS2)
  dTDP-4-dehydro-6-deoxy-alpha-D-glucose = dTDP-4-dehydro-beta-L-rhamnose [RHEA:16969]
Other members. Genes: rfbD (BRYFOR_07486, C6LFS6)
